Protein processing in endoplasmic reticulum - Aminipila terrae
KEGG pathway amic04141
Organism: Aminipila terrae (Prokaryotes > Bacteria > Clostridia > Aminipila)
The steps and any description are KEGG's general ones. This genome's genes are matched to them by orthology.
Class: Genetic Information Processing > Folding, sorting and degradation

Genes
htpG (Ami3637_10265): molecular chaperone HtpG [K04079]
Ami3637_03915: Hsp20 family protein [K13993]
